Phytohormone action > jasmonic acid > biosynthesis > 13-lipoxygenase (LOX)
Carpinus fangiana, MapMan bin assignment (PLAZA 5.0)

Identifier: 11.7.1.2
Parent bin: Phytohormone action > jasmonic acid > biosynthesis

Genes assigned to this bin (6):
- Cfa009320
- Cfa009686
- Cfa009687
- Cfa009688
- Cfa009690
- Cfa009691
